AGORA2 Salmonella bongori BCW 1556: Urea cycle
Organism: Salmonella bongori BCW 1556
7 reactions and 8 genes.

reaction | equation | compartment | EC | gene rule | PMID
N-acetylglutamate synthase | Acetyl-CoA + L-glutamate → N-acetyl-L-glutamate(2-) + CoA + H+ | cytosol | 2.3.1.1 | AJK17_RS03335 | -
Acetylornithine deacetylase, reversible | N(2)-acetyl-L-ornithine + H2O ⇌ Acetate + Ornithine | cytosol | 3.5.1.14, 3.5.1.16 | AJK17_RS07110 | -
ornithine carbamoyltransferase | Carbamoyl phosphate + Ornithine ⇌ L-citrulline + H+ + phosphate | cytosol | 2.1.3.3 | AJK17_RS03805 or AJK17_RS03825 | -
Ornithine Decarboxylase | H+ + Ornithine → CO2 + Putrescine | cytosol | 4.1.1.17 | AJK17_RS18935 or AJK17_RS17170 | -
Spermidine Synthase | S-Adenosylmethioninamine + Putrescine → 5-Methylthioadenosine + H+ + Spermidine | cytosol | 2.5.1.16 | AJK17_RS11080 | -
N-acetyl-g-glutamyl-phosphate reductase | 2-acetamido-5-oxopentanoate + NADP+ + phosphate ⇌ N-acetyl-L-gamma-glutamyl phosphate(3-) + H+ + NADPH | cytosol | 1.2.1.38 | AJK17_RS07115 | -
L-Glutamate 5-Semialdehyde Dehydratase (Spontaneous) | L-Glutamate 5-semialdehyde → 1-Pyrroline-5-carboxylate + H2O + H+ | cytosol | - | - | -

Genes: AJK17_RS03335, AJK17_RS07110, AJK17_RS07115, AJK17_RS03805, AJK17_RS03825, AJK17_RS18935, AJK17_RS17170, AJK17_RS11080